Oxidative phosphorylation in Cellulomonas biazotea

Class: Energy metabolism. Proteins placed by automatic annotation (unreviewed entries).

Member: cytochrome-c oxidase (EC 7.1.1.9). Genes: ctaD1 (CBZ_06180, A0A402DN47)
  4 Fe(II)-[cytochrome c] + O2 + 8 H(+)(in) = 4 Fe(III)-[cytochrome c] + 2 H2O + 4 H(+)(out) [RHEA:11436]
